A KEGG organism pathway
Organism: Chroicocephalus ridibundus (black-headed gull) (Eukaryotes > Animals > Birds > other Neoaves)
Derived from the reference map by orthology, which does not show that the pathway is active here.
Only part of this genome's gene assignments is listed here.

Interactions and regulation (reference wiring, genes placed by orthology):
  EGF activates EGFR.
  EGFR activates PLCG1/PLCG2/134512293 [PLCG1], 134524378 [STAT5B], CRK/CRKL and SHC1 group (SHC1, SHC2, SHC3, SHC4) by phosphorylation.
  EGFR activates SRC and GRB2.
  PLCG1/PLCG2/134512293 [PLCG1] is linked to CAMK2D group (CAMK2D, CAMK2G, CAMK2A, CAMK2B) via D-myo-Inositol 1,4,5-trisphosphate.
  PLCG1/PLCG2/134512293 [PLCG1] is linked to PRKCA/PRKCB via Diacylglycerol.
  SRC activates PTK2 by phosphorylation.
  CRK/CRKL activates ABL1/ABL2.
  SHC1 group activates GRB2.
  GRB2 activates SOS1/SOS2.
  SOS1/SOS2 activates HRAS/KRAS/NRAS.
  HRAS/KRAS/NRAS activates BRAF/RAF1.
  BRAF/RAF1 activates MAP2K1/MAP2K2 by phosphorylation.
  MAP2K1/MAP2K2 activates MAPK1 by phosphorylation.
  MAPK1 activates MYC by phosphorylation.
  GRB2 activates GAB1.
  GAB1 activates PIK3CB group (PIK3CB, PIK3CA, PIK3CD, PIK3R1, PIK3R3, PIK3R2).
  PIK3CB group is linked to AKT2/AKT3/AKT1 via Phosphatidylinositol-3,4,5-trisphosphate.
  AKT2/AKT3/AKT1 activates MTOR by phosphorylation.
  AKT2/AKT3/AKT1 inhibits GSK3B, CDKN1B and CDKN1A/134509976 [CDKN1A] by phosphorylation.
  MTOR activates RPS6KB2/RPS6KB1 by phosphorylation.
  MTOR inhibits EIF4EBP1 by phosphorylation.
  EGFR activates PLCG1/PLCG2/134512293 [PLCG1], CBL/CBLB, 134524378 [STAT5B] and CRK/CRKL by phosphorylation.
  EGFR activates SRC and GRB2.
  TGFA activates EGFR.
  AREG activates EGFR.
  HBEGF activates EGFR and ERBB4.
  ERBB4 activates SHC1 group by phosphorylation.
  ERBB4 activates GRB2 and PIK3CB group.
  ERBB4 activates 134524378 [STAT5B] by phosphorylation.
  EREG activates EGFR and ERBB4.
  ERBB2 activates SHC1 group by phosphorylation.
  ERBB2 activates GRB2.
  PAK1 group (PAK1, PAK2, PAK3, PAK5, PAK6) acts indirectly on MAP2K4/MAP2K7.
  MAP2K4/MAP2K7 activates MAPK10/MAPK8/MAPK9 by phosphorylation.
  MAPK10/MAPK8/MAPK9 activates JUN by phosphorylation.
  NRG2 activates ERBB3 and ERBB4.
  ERBB3 activates PIK3CB group.
  The complex of ERBB3 + ERBB2 activates SHC1 group by phosphorylation.
  The complex of ERBB3 + ERBB2 activates GRB2.
  NRG3 activates ERBB4.
  NRG4 activates ERBB4.
  The complex of ERBB4 + ERBB2 activates SHC1 group by phosphorylation.
  The complex of ERBB4 + ERBB2 activates GRB2 and PIK3CB group.

Genes:
  PIK3CB (134517495): phosphatidylinositol-4,5-bisphosphate 3-kinase catalytic subunit alpha/beta/delta [K00922; EC 2.7.1.153]
  PIK3CA (134517747): phosphatidylinositol-4,5-bisphosphate 3-kinase catalytic subunit alpha/beta/delta [K00922; EC 2.7.1.153]
  PIK3CD (134524147): phosphatidylinositol-4,5-bisphosphate 3-kinase catalytic subunit alpha/beta/delta [K00922; EC 2.7.1.153]
  134512293: phosphatidylinositol phospholipase C, gamma-1 [K01116; EC 3.1.4.11]
  PLCG1 (134522622): phosphatidylinositol phospholipase C, gamma-1 [K01116; EC 3.1.4.11]
  PIK3R1 (134508201): phosphoinositide-3-kinase regulatory subunit alpha/beta/delta [K02649]
  PIK3R3 (134519972): phosphoinositide-3-kinase regulatory subunit alpha/beta/delta [K02649]
  PIK3R2 (134526425): phosphoinositide-3-kinase regulatory subunit alpha/beta/delta [K02649]
  PRKCA (134523572): classical protein kinase C alpha type [K02677; EC 2.7.11.13]
  HRAS (134514737): GTPase HRas [K02833]
  GSK3B (134523255): glycogen synthase kinase 3 beta [K03083; EC 2.7.11.26]
  SOS1 (134512679): son of sevenless [K03099]
  SOS2 (134515145): son of sevenless [K03099]
  EGF (134516460): epidermal growth factor [K04357]
  EGFR (134511534): epidermal growth factor receptor [K04361; EC 2.7.10.1]
  GRB2 (134523340): growth factor receptor-bound protein 2 [K04364]
  BRAF (134508384): B-Raf proto-oncogene serine/threonine-protein kinase [K04365; EC 2.7.11.1]
  RAF1 (134521677): RAF proto-oncogene serine/threonine-protein kinase [K04366; EC 2.7.11.1]
  MAP2K1 (134520400): mitogen-activated protein kinase kinase 1 [K04368; EC 2.7.12.2]
  MAP2K2 (134526399): mitogen-activated protein kinase kinase 2 [K04369; EC 2.7.12.2]
  MAPK1 (134522686): mitogen-activated protein kinase 1/3 [K04371; EC 2.7.11.24]
  MYC (134512255): Myc proto-oncogene protein [K04377]
  PAK1 (134511907): p21-activated kinase 1 [K04409; EC 2.7.11.1]
  PAK2 (134517928): p21-activated kinase 2 [K04410; EC 2.7.11.1]
  MAP2K4 (134523272): mitogen-activated protein kinase kinase 4 [K04430; EC 2.7.12.2]
  MAP2K7 (134509588): mitogen-activated protein kinase kinase 7 [K04431; EC 2.7.12.2]
  CRK (134518362): C-crk adapter molecule crk [K04438]
  CRKL (134522678): C-crk adapter molecule crk [K04438]
  MAPK10 (134515779): mitogen-activated protein kinase 8/9/10 (c-Jun N-terminal kinase) [K04440; EC 2.7.11.24]
  MAPK8 (134518029): mitogen-activated protein kinase 8/9/10 (c-Jun N-terminal kinase) [K04440; EC 2.7.11.24]
  MAPK9 (134521804): mitogen-activated protein kinase 8/9/10 (c-Jun N-terminal kinase) [K04440; EC 2.7.11.24]
  JUN (134520048): transcription factor AP-1 [K04448]
  AKT2 (134509474): RAC serine/threonine-protein kinase [K04456; EC 2.7.11.1]
  AKT3 (134512983): RAC serine/threonine-protein kinase [K04456; EC 2.7.11.1]
  AKT1 (134514924): RAC serine/threonine-protein kinase [K04456; EC 2.7.11.1]
  CAMK2D (134516303): calcium/calmodulin-dependent protein kinase (CaM kinase) II [K04515; EC 2.7.11.17]
  CAMK2G (134517615): calcium/calmodulin-dependent protein kinase (CaM kinase) II [K04515; EC 2.7.11.17]
  CAMK2A (134522162): calcium/calmodulin-dependent protein kinase (CaM kinase) II [K04515; EC 2.7.11.17]
  CAMK2B (134526708): calcium/calmodulin-dependent protein kinase (CaM kinase) II [K04515; EC 2.7.11.17]
  RPS6KB2 (134515075): ribosomal protein S6 kinase beta [K04688; EC 2.7.11.1]
  RPS6KB1 (134518940): ribosomal protein S6 kinase beta [K04688; EC 2.7.11.1]
  CBL (134524927): (RefSeq) E3 ubiquitin-protein ligase CBL [K04707; EC 2.3.2.27]
  ERBB2 (134524354): (RefSeq) LOW QUALITY PROTEIN: receptor tyrosine-protein kinase erbB-2 [K05083; EC 2.7.10.1]
  ERBB3 (134526793): receptor tyrosine-protein kinase erbB-3 [K05084; EC 2.7.10.1]
  ERBB4 (134518120): receptor tyrosine-protein kinase erbB-4 [K05085; EC 2.7.10.1]
  NRG2 (134522019): neuregulin 2 [K05456]
  NRG3 (134516913): neuregulin 3 [K05457]
  NRG4 (134521191): neuregulin 4 [K05458]
  SRC (134522349): tyrosine-protein kinase Src [K05704; EC 2.7.10.2]
  PTK2 (134512279): focal adhesion kinase 1 [K05725; EC 2.7.10.2]
  PAK3 (134520372): p21-activated kinase 3 [K05733; EC 2.7.11.1]
  PAK6 (134514707): p21-activated kinase 6 [K05735; EC 2.7.11.1]
  PAK5 (134513998): p21-activated kinase 5 [K05736; EC 2.7.11.1]
  PLCG2 (134515581): phosphatidylinositol phospholipase C, gamma-2 [K05859; EC 3.1.4.11]
  SHC1 (134525793): SHC-transforming protein 1 [K06279]
  ABL1 (134523734): abelson tyrosine-protein kinase 1 [K06619; EC 2.7.10.2]
  CDKN1B (134525086): cyclin-dependent kinase inhibitor 1B [K06624]
  134509976: cyclin-dependent kinase inhibitor 1A [K06625]
  CDKN1A (134525687): cyclin-dependent kinase inhibitor 1A [K06625]
  MTOR (134524059): serine/threonine-protein kinase mTOR [K07203; EC 2.7.11.1]
  EIF4EBP1 (134526616): eukaryotic translation initiation factor 4E binding protein 1 [K07205]
  KRAS (134526045): GTPase KRas [K07827]
  NRAS (134525682): GTPase NRas [K07828]
  HBEGF (134521903): heparin-binding EGF-like growth factor [K08523]
  TGFA (134526602): transforming growth factor, alpha [K08774]
  ABL2 (134519236): abelson tyrosine-protein kinase 2 [K08887; EC 2.7.10.2]
  GAB1 (134516065): GRB2-associated-binding protein 1 [K09593]
  AREG (134516554): amphiregulin [K09782]
  EREG (134516739): epiregulin [K09784]
  134524378: signal transducer and activator of transcription 5B [K11224]
  SHC2 (134526442): SHC-transforming protein 2 [K17447]
  SHC3 (134508927): SHC-transforming protein 3 [K17448]
  SHC4 (134520956): SHC-transforming protein 4 [K17449]
  PRKCB (134519818): classical protein kinase C beta type [K19662; EC 2.7.11.13]
  CBLB (134522216): (RefSeq) E3 ubiquitin-protein ligase CBL-B isoform X1 [K22517; EC 2.3.2.27]

This pathway is ErbB signaling pathway - Chroicocephalus ridibundus (black-headed gull).
KEGG pathway crid04012
Class: Environmental Information Processing > Signal transduction

The ErbB family of receptor tyrosine kinases (RTKs) couples binding of extracellular growth factor ligands to intracellular signaling pathways regulating diverse biologic responses, including proliferation, differentiation, cell motility, and survival. Ligand binding to the four closely related members of this RTK family -epidermal growth factor receptor (EGFR, also known as ErbB-1 or HER1), ErbB-2 (HER2), ErbB-3 (HER3), and ErbB-4 (HER4)-induces the formation of receptor homo- and heterodimers and the activation of the intrinsic kinase domain, resulting in phosphorylation on specific tyrosine residues (pY) within the cytoplasmic tail. Signaling effectors containing binding pockets for pY-containing peptides are recruited to activated receptors and induce the various signaling pathways. The Shc- and/or Grb2-activated mitogen-activated protein kinase (MAPK) pathway is a common target downstream of all ErbB receptors. Similarly, the phosphatidylinositol-3-kinase (PI-3K) pathway is directly or indirectly activated by most ErbBs. Several cytoplasmic docking proteins appear to be recruited by specific ErbB receptors and less exploited by others. These include the adaptors Crk, Nck, the phospholipase C gamma (PLCgamma), the intracellular tyrosine kinase Src, or the Cbl E3 ubiquitin protein ligase.
